UDP-N-acetyl-alpha-D-glucosamine biosynthesis in Methylobacterium radiotolerans JCM 2831

Class: Nucleotide-sugar biosynthesis. Proteins placed by automatic annotation (unreviewed entries).

Sub-pathway: UDP-N-acetyl-alpha-D-glucosamine from N-acetyl-alpha-D-glucosamine 1-phosphate
Step 1 of 1: UDP-N-acetylglucosamine diphosphorylase (EC 2.7.7.23); glucosamine-1-phosphate N-acetyltransferase (EC 2.3.1.157). Genes: glmU (Mrad2831_2419, B1LYZ3)
  N-acetyl-alpha-D-glucosamine 1-phosphate + UTP + H(+) = UDP-N-acetyl-alpha-D-glucosamine + diphosphate [RHEA:13509]
  alpha-D-glucosamine 1-phosphate + acetyl-CoA = N-acetyl-alpha-D-glucosamine 1-phosphate + CoA + H(+) [RHEA:13725]
